A KEGG organism pathway
Organism: Edwardsiella anguillarum (Prokaryotes > Bacteria > Enterobacteria > Edwardsiella)
Derived from the reference map by orthology, which does not show that the pathway is active here.

## Interactions and regulation (reference wiring, genes placed by orthology)
Key: -> activation, -| inhibition, => induced expression, =| repressed expression, --- binding, -+- dissociation, ..> indirect effect, -/- lost interaction, ... state change.
Orthophosphate is linked to the complex of pstB + pstA + pstC + pstS (relation type not given)
L-Glutamine is linked to the complex of glnQ + glnP + glnH (relation type not given)
L-Arginine is linked to the complex of artP + artQ + artM + artI + artJ (relation type not given)
L-Glutamate/L-Aspartate is linked to the complex of gltL + gltJ + gltK + gltI (relation type not given)
Spermidine/Putrescine is linked to the complex of potA + potB + potC + potD (relation type not given)
Thiamine is linked to the complex of thiQ + thiP + thiB (relation type not given)
Fe3+ is linked to the complex of afuC + afuB + afuA (relation type not given)
Molybdate is linked to the complex of modC/ETEE_2866 [modC] + modB + modA (relation type not given)
L-Cystine is linked to the complex of ETEE_0112 [tcyC] + ETEE_3542 [tcyB] + fliY (relation type not given)
Lipoprotein is linked to the complex of lolD + lolE/lolC (relation type not given)
2-Aminoethylphosphonate is linked to the complex of phnV + phnT + phnS + phnU (relation type not given)
Lipopolysaccharide is linked to the complex of lptB + lptG + lptF (relation type not given)
Heme is linked to the complex of ccmA + ccmB + ccmC (relation type not given)
Maltose/Maltodextrin is linked to the complex of malK + malG + malF + malE (relation type not given)
Galactose oligosaccharide/Cyclomaltodextrin/Maltodextrin is linked to malK (relation type not given)
Mannitol/D-Sorbitol is linked to malK (relation type not given)
D-Methionine is linked to the complex of metN + metI + metQ (relation type not given)
Oligopeptide is linked to the complex of oppF + oppD + oppC + oppB + mppA/oppA (relation type not given)
Dipeptide/Heme/5-Aminolevulinate is linked to the complex of dppF + dppD + dppC + dppB + oppA (relation type not given)
alpha,alpha-Trehalose/Maltose is linked to malK (relation type not given)
Nickel(2+) is linked to the complex of nikE + nikD + nikC + nikB + nikA (relation type not given)
Phospholipid is linked to the complex of ETEE_2264 [mlaF] + ETEE_2265 [mlaE] + ETEE_2267 [mlaC] + ETEE_2266 [mlaD] + ETEE_2268 [mlaB] (relation type not given)
Vitamin B12 is linked to the complex of btuD + btuC + btuF (relation type not given)
Fe(III)hydroxamate is linked to the complex of ETEE_2380 [fhuD] + fhuB + fhuC (relation type not given)
Zinc cation is linked to the complex of znuC + znuB + znuA (relation type not given)
L-Arabinose is linked to the complex of araG + araH + araF (relation type not given)
AI-2/D-Ribose/D-Xylose is linked to the complex of rbsA + rbsC + rbsB (relation type not given)
Cobalt ion is linked to the complex of ETEE_2912 [cbiQ] + cbiM + cbiO (relation type not given)
Nickel is linked to the complex of ETEE_2912 [cbiQ] + cbiM + cbiO + ETEE_2915 [cbiK] (relation type not given)
sn-Glycerol 3-phosphate is linked to the complex of ugpC + ugpE + ugpA/ETEE_2795 [ugpA] + ugpB (relation type not given)
myo-Inositol is linked to the complex of ETEE_3696 [iatA] + ETEE_3697 [iatP] + ETEE_3695 [ibpA] (relation type not given)

## Genes
modA (ETEE_0654): Molybdenum ABC transporter, periplasmic molybdenum-binding protein ModA [K02020]
modA (ETEE_2864): Molybdenum ABC transporter, periplasmic molybdenum-binding protein ModA [K02020]
modB (ETEE_0653): Molybdenum transport system permease protein ModB [K02018]
modB (ETEE_2865): Molybdenum transport system permease protein ModB [K02018]
modC (ETEE_0652): Molybdenum transport ATP-binding protein ModC [K02017; EC 7.3.2.5]
ETEE_2866: ABC transporter ATP-binding protein [K02017; EC 7.3.2.5]
afuA (ETEE_0945): Ferric iron ABC transporter, iron-binding protein [K02012]
afuB (ETEE_0946): Ferric iron ABC transporter, permease protein [K02011]
afuC (ETEE_0947): Ferric iron uptake ABC transporter (FeT) family, ATP-binding protein [K02010; EC 7.2.2.7]
thiB (ETEE_2373): thiamin/thiamine pyrophosphate ABC transporter, thiamin/thiamine pyrophospate-binding protein [K02064]
thiP (ETEE_2372): thiamine/thiamine pyrophosphate ABC transporter, permease protein [K02063]
thiQ (ETEE_2371): Thiamin ABC transporter, ATPase component / Thiamine transport ATP-binding protein thiQ [K02062; EC 7.6.2.15]
potD (ETEE_3929): ABC transporter, periplasmic spermidine putrescine-binding protein PotD [K11069]
potC (ETEE_3927): Spermidine Putrescine ABC transporter permease component potC [K11070]
potB (ETEE_3926): Spermidine Putrescine ABC transporter permease component PotB [K11071]
potA (ETEE_3925): Putrescine transport ATP-binding protein PotA [K11072; EC 7.6.2.11]
phnS (ETEE_2726): 2-aminoethylphosphonate ABC transporter periplasmic binding component [K11081]
phnV (ETEE_2723): 2-aminoethylphosphonate ABC transporter permease protein II [K11082]
phnU (ETEE_2724): 2-aminoethylphosphonate ABC transporter permease protein I [K11083]
phnT (ETEE_2725): 2-aminoethylphosphonate ABC transporter ATP-binding protein [K11084]
malE (ETEE_1969): Maltose/maltodextrin ABC transporter, substrate binding periplasmic protein MalE [K10108]
malF (ETEE_1968): Maltose/maltodextrin ABC transporter, permease protein MalF [K10109]
malG (ETEE_1967): Maltose/maltodextrin ABC transporter, permease protein MalG [K10110]
malK (ETEE_1971): Maltose/maltodextrin transport ATP-binding protein MalK [K10111; EC 7.5.2.-]
ETEE_2267: toluene tolerance protein Ttg2D [K07323]
ETEE_2266: toluene tolerance ABC transporter, periplasmic substrate-binding protein [K02067]
ETEE_2265: toluene tolerance ABC efflux transporter, permease [K02066]
ETEE_2268: anti-sigma B factor antagonist [K07122]
ETEE_2264: ABC transporter ATP-binding protein [K02065]
rbsB (ETEE_1738): Ribose ABC transport system, periplasmic ribose-binding protein RbsB [K10439]
rbsC (ETEE_1739): Ribose ABC transport system, permease protein RbsC [K10440]
rbsA (ETEE_1740): Ribose ABC transport system, ATP-binding protein RbsA [K10441; EC 7.5.2.7]
rbsD (ETEE_1741): Ribose ABC transport system, high affinity permease RbsD [K06726; EC 5.4.99.62]
araF (ETEE_3407): L-arabinose-binding periplasmic protein precursor AraF [K10537]
araH (ETEE_3409): L-arabinose transport system permease protein [K10538]
araG (ETEE_3408): L-arabinose transport ATP-binding protein AraG [K10539; EC 7.5.2.12]
ETEE_3695: Inositol transport system sugar-binding protein [K17208]
ETEE_3697: Inositol transport system permease protein [K17209]
ETEE_3696: Inositol transport system ATP-binding protein [K17210]
ugpB (ETEE_2796): Glycerol-3-phosphate ABC transporter, periplasmic glycerol-3-phosphate-binding protein [K05813]
ugpB (ETEE_1550): Glycerol-3-phosphate ABC transporter, periplasmic glycerol-3-phosphate-binding protein [K05813]
ETEE_2795: inner membrane component of binding-protein-dependent transport system [K05814]
ugpA (ETEE_1549): Glycerol-3-phosphate ABC transporter, permease protein UgpA [K05814]
ugpE (ETEE_2794): Maltose/maltodextrin ABC transporter, permease protein UpgE [K05815]
ugpE (ETEE_1548): Glycerol-3-phosphate ABC transporter, permease protein UgpE [K05815]
ugpC (ETEE_2797): Glycerol-3-phosphate ABC transporter, ATP-binding protein UgpC [K05816; EC 7.6.2.10]
ugpC (ETEE_1547): Glycerol-3-phosphate ABC transporter, ATP-binding protein UgpC [K05816; EC 7.6.2.10]
pstS (ETEE_1764): Phosphate ABC transporter, periplasmic phosphate-binding protein PstS [K02040]
pstC (ETEE_1765): Phosphate transport system permease protein PstC [K02037]
pstA (ETEE_1766): Phosphate transport system permease protein PstA [K02038]
pstB (ETEE_1767): Phosphate transport ATP-binding protein PstB [K02036; EC 7.3.2.1]
glnH (ETEE_0327): Glutamine ABC transporter, periplasmic glutamine-binding protein [K10036]
glnP (ETEE_0328): Glutamate transport membrane-spanning protein [K10037]
glnQ (ETEE_0329): Glutamate transport ATP-binding protein [K10038; EC 7.4.2.1]
artJ (ETEE_0227): Arginine ABC transporter, periplasmic arginine-binding protein ArtJ [K09996]
artI (ETEE_0224): Arginine ABC transporter, periplasmic arginine-binding protein ArtI [K09997]
artM (ETEE_0226): Arginine ABC transporter, permease protein ArtM [K09998]
artQ (ETEE_0225): Arginine ABC transporter, permease protein ArtQ [K09999]
artP (ETEE_0223): Arginine ABC transporter, ATP-binding protein ArtP [K10000; EC 7.4.2.1]
gltI (ETEE_0732): Glutamate Aspartate periplasmic binding protein precursor GltI [K10001]
gltK (ETEE_0734): Glutamate Aspartate transport system permease protein GltK [K10002]
gltJ (ETEE_0733): Glutamate Aspartate transport system permease protein GltJ [K10003]
gltL (ETEE_0735): Glutamate Aspartate transport ATP-binding protein GltL [K10004; EC 7.4.2.1]
fliY (ETEE_3543): amino acid ABC transporter substrate-binding protein [K02424]
ETEE_3542: amino acid permease family protein [K10009]
ETEE_0112: ABC transporter [K10010; EC 7.4.2.1]
metQ (ETEE_2312): Methionine ABC transporter substrate-binding protein [K02073]
metI (ETEE_2313): Methionine ABC transporter permease protein [K02072]
metN (ETEE_2314): Methionine ABC transporter ATP-binding protein [K02071]
mppA (ETEE_3902): Periplasmic Murein Peptide-Binding Protein MppA [K15580]
oppA (ETEE_2024): Oligopeptide ABC transporter, periplasmic oligopeptide-binding protein OppA [K15580]
oppA (ETEE_3514): Oligopeptide ABC transporter, periplasmic oligopeptide-binding protein OppA [K15580]
oppB (ETEE_3515): Oligopeptide transport system permease protein OppB [K15581]
oppC (ETEE_3516): Oligopeptide transport system permease protein OppC [K15582]
oppD (ETEE_3517): Oligopeptide transport system permease protein OppB [K15583]
oppF (ETEE_3518): Oligopeptide transport ATP-binding protein OppF [K10823]
oppA (ETEE_1625): Oligopeptide ABC transporter, periplasmic oligopeptide-binding protein OppA [K12368]
dppB (ETEE_1624): Dipeptide transport system permease protein DppB [K12369]
dppC (ETEE_1623): Dipeptide transport system permease protein DppC [K12370]
dppD (ETEE_1622): Dipeptide transport ATP-binding protein DppD [K12371]
dppF (ETEE_1621): Dipeptide transport ATP-binding protein DppF [K12372]
sapA (ETEE_3914): Peptide transport periplasmic protein SapA [K19226]
sapB (ETEE_3915): Peptide transport system permease protein SapB [K19227]
sapC (ETEE_3916): Peptide transport system permease protein SapC [K19228]
sapD (ETEE_3917): Peptide transport system ATP-binding protein SapD [K19229]
sapF (ETEE_3918): Peptide transport system ATP-binding protein SapF [K19230]
nikA (ETEE_3368): Nickel ABC transporter, periplasmic nickel-binding protein NikA [K15584]
nikB (ETEE_3367): Nickel transport system permease protein NikB [K15585]
nikC (ETEE_3366): Nickel transport system permease protein NikC [K15586]
nikD (ETEE_3365): Nickel transport ATP-binding protein NikD [K15587; EC 7.2.2.11]
nikE (ETEE_3364): Nickel transport ATP-binding protein NikE [K10824; EC 7.2.2.11]
yejA (ETEE_0332): ABC transporter, periplasmic peptide-binding protein [K13893]
ETEE_2380: Ferrichrome-binding periplasmic protein precursor [K23227]
fhuB (ETEE_2381): Ferrichrome transport system permease protein FhuB [K23228]
fhuC (ETEE_2379): Ferrichrome transport ATP-binding protein FhuC [K10829; EC 7.2.2.16]
btuF (ETEE_0952): Vitamin B12 ABC transporter, B12-binding component BtuF [K06858]
btuC (ETEE_3851): Vitamin B12 ABC transporter, permease component BtuC [K06073]
btuD (ETEE_3850): Vitamin B12 ABC transporter, ATPase component BtuD [K06074; EC 7.6.2.8]
znuA (ETEE_3441): Zinc ABC transporter, periplasmic-binding protein ZnuA [K09815]
znuB (ETEE_3439): Zinc ABC transporter, inner membrane permease protein ZnuB [K09816]
znuC (ETEE_3440): Zinc ABC transporter, ATP-binding protein ZnuC [K09817; EC 7.2.2.20]
cbiM (ETEE_2913): Substrate-specific component NikM of nickel ECF transporter [K02007]
ETEE_2912: Hypothetical protein [K02008]
cbiO (ETEE_2911): ATPase component NikO of energizing module of nickel ECF transporter [K02006]
ETEE_2915: Hypothetical protein [K10094]
cbiL (ETEE_2914): Hypothetical protein [K16915]
lolE (ETEE_0052): Lipoprotein releasing system transmembrane protein LolE [K09808]
lolC (ETEE_0054): Lipoprotein releasing system transmembrane protein LolC [K09808]
lolD (ETEE_0053): Lipoprotein releasing system ATP-binding protein LolD [K09810; EC 7.6.2.-]
ccmD (ETEE_0491): Cytochrome c-type biogenesis protein CcmD, interacts with CcmCE [K02196]
ccmC (ETEE_0492): Cytochrome c-type biogenesis protein CcmC, putative heme lyase for CcmE [K02195]
ccmB (ETEE_0493): ABC transporter involved in cytochrome c biogenesis, CcmB subunit [K02194]
ccmA (ETEE_0494): ABC transporter involved in cytochrome c biogenesis, ATPase component CcmA [K02193; EC 7.6.2.5]
lptF (ETEE_1285): permease [K07091]
lptG (ETEE_1284): membrane protein, YjgP/YjgQ family [K11720]
lptB (ETEE_2258): Lipopolysaccharide ABC transporter, ATP-binding protein LptB [K06861; EC 7.5.2.5]
ftsX (ETEE_1557): Cell division protein FtsX [K09811]
ftsE (ETEE_1558): Cell division transporter, ATP-binding protein FtsE [K09812]
msbA (ETEE_0158): Lipid A export ATP-binding/permease protein MsbA [K11085; EC 7.5.2.6]
hlyB (ETEE_3689): type I secretion system ATPase family protein [K11004]
ETEE_2378: Putative hemolysin secretion ATP-binding protein [K18893]
lapB (ETEE_3360): Type I secretion system ATPase, LssB family LapB [K12541]
cydC (ETEE_0197): Transport ATP-binding protein CydC [K16012]
cydD (ETEE_0196): Transport ATP-binding protein CydD [K16013]
yddA (ETEE_3480): ABC transporter transmembrane protein 2 [K02471]

## Compounds on the reference map, across all species
Orthophosphate; L-Glutamate; D-Glucose; Heme; Manganese; Glycine; Zinc cation; L-Alanine; L-Lysine; L-Aspartate; Glutathione; Sulfate; L-Arginine; L-Glutamine; L-Serine; Copper; L-Ornithine; L-Phenylalanine; Urea; Nitrite; Sucrose; sn-Glycerol 3-phosphate; D-Fructose; Oligopeptide; Dipeptide; Choline; Glycerol; Biotin; D-Ribose; L-Leucine; Putrescine; L-Histidine; myo-Inositol; N-Acetyl-D-glucosamine; L-Proline; L-Amino acid; D-Mannose; Cobalt ion; D-Xylose; L-Valine; Cellobiose; L-Threonine; Maltose; Adenosine; Lactose; Nitrate; Taurine; Riboflavin; L-Arabinose; HCO3-; Nickel; Inosine; Uridine; Spermidine; Thiosulfate; Deoxyguanosine; D-Galacturonate; Lipopolysaccharide; Thiamine; Xylitol; Guanosine; Mannitol; L-Isoleucine; 5-Aminolevulinate; Pectate; Cytidine; Carnitine; L-Cystine; Raffinose; Erythritol; Deoxyuridine; Deoxyadenosine; Betaine; D-Sorbitol; D-Methionine; Phospholipid; Deoxycytidine; Choline sulfate; Cyclomaltodextrin; alpha,alpha-Trehalose; Orthophosphoric monoester; Hydroxyproline; Inositol 1-phosphate; 4-Trimethylammoniobutanoate; 4-Amino-5-hydroxymethyl-2-methylpyrimidine; Sodium cation; Cyanate; D-Allose; Phthalate; Xylobiose; Bacitracin; Chitobiose; Nopaline; D-Rhamnose; Xanthosine; Lipoprotein; Maltotriose; Maltodextrin; Oleandomycin; Isomaltotriose; Digalacturonate; 2-Aminoethylphosphonate; Galactose oligosaccharide; Methyl beta-D-galactoside; (E)-4-(Trimethylammonio)but-2-enoate; Octopine; Ciprofloxacin; Melibiose; Deoxyinosine; Vitamin B12; Fe(III)hydroxamate; Fe(III)dicitrate; Fe-enterobactin; Molybdate; Norfloxacin; Capsular polysaccharide; Lipo-oligosaccharide; Teichoic acid; Hemine; Sparfloxacin; Moxifloxacin; Polymyxin B; Colistin sulfate; Fe2+; Fe3+; Alkanesulfonate; Coelichelin; AI-2; Mannopine; Nickel(2+); N-Formyl-4-amino-5-aminomethyl-2-methylpyrimidine; alpha-1,5-L-Arabinobiose; alpha-1,5-L-Arabinotriose; alpha-1,5-L-Arabinotetraose; Aldotetraouronic acid; Tungstate; D-Galactofuranose; S-Methyl-L-cysteine; Maltotetraose

Name of this pathway: ABC transporters - Edwardsiella anguillarum
KEGG pathway ete02010
Class: Environmental Information Processing > Membrane transport

The ATP-binding cassette (ABC) transporters form one of the largest known protein families, and are widespread in bacteria, archaea, and eukaryotes. They couple ATP hydrolysis to active transport of a wide variety of substrates such as ions, sugars, lipids, sterols, peptides, proteins, and drugs. The structure of a prokaryotic ABC transporter usually consists of three components; typically two integral membrane proteins each having six transmembrane segments, two peripheral proteins that bind and hydrolyze ATP, and a periplasmic (or lipoprotein) substrate-binding protein. Many of the genes for the three components form operons as in fact observed in many bacterial and archaeal genomes. On the other hand, in a typical eukaryotic ABC transporter, the membrane spanning protein and the ATP-binding protein are fused, forming a multi-domain protein with the membrane-spanning domain (MSD) and the nucleotide-binding domain (NBD).
